Glycerol degradation via glycerol kinase pathway in Alkalibacterium pelagium

Class: Polyol metabolism. Proteins placed by automatic annotation (unreviewed entries).

Sub-pathway: sn-glycerol 3-phosphate from glycerol
Step 1 of 1: glycerol kinase (EC 2.7.1.30). Genes: glpK (SAMN04488099_10448, A0A1H7I8T3), glpK (SAMN04488099_109105, A0A1H7LK22)
  glycerol + ATP = sn-glycerol 3-phosphate + ADP + H(+) [RHEA:21644]
